A KEGG organism pathway
Organism: Styela clava (leathery sea squirt) (Eukaryotes > Animals > other Chordates > Tunicates)
The steps and any description are KEGG's general ones. This genome's genes are matched to them by orthology.

## Reaction sequence 1
Step 1: L-Lysine => N6-(L-1,3-Dicarboxypropyl)-L-lysine. N6-(L-1,3-Dicarboxypropyl)-L-lysine + NADP+ + H2O <=> L-Lysine + 2-Oxoglutarate + NADPH + H+ (R00716, EC 1.5.1.8). Catalysed by alpha-aminoadipic semialdehyde synthase: 120340173.
Step 2: N6-(L-1,3-Dicarboxypropyl)-L-lysine <=> L-2-Aminoadipate 6-semialdehyde. N6-(L-1,3-Dicarboxypropyl)-L-lysine + NAD+ + H2O <=> L-Glutamate + L-2-Aminoadipate 6-semialdehyde + NADH + H+ (R02313, EC 1.5.1.9). Catalysed by alpha-aminoadipic semialdehyde synthase: 120340173.
Step 3: L-2-Aminoadipate 6-semialdehyde => L-2-Aminoadipate. L-2-Aminoadipate 6-semialdehyde + NAD+ + H2O <=> L-2-Aminoadipate + NADH + H+ (R03102, EC 1.2.1.31). Catalysed by aldehyde dehydrogenase family 7 member A1: 120348317. Alternatively: L-2-Aminoadipate 6-semialdehyde + NADP+ + H2O <=> L-2-Aminoadipate + NADPH + H+ (R03103, EC 1.2.1.31). Catalysed by aldehyde dehydrogenase family 7 member A1: 120348317.
Step 4: L-2-Aminoadipate <=> 2-Oxoadipate. L-2-Aminoadipate + 2-Oxoglutarate <=> 2-Oxoadipate + L-Glutamate (R01939, EC 2.6.1.39). Catalysed by kynurenine/2-aminoadipate aminotransferase: 120332527, 120336361.
Step 5: 2-Oxoadipate + Enzyme N6-(lipoyl)lysine => [Dihydrolipoyllysine-residue succinyltransferase] S-glutaryldihydrolipoyllysine. 2-Oxoadipate + Enzyme N6-(lipoyl)lysine <=> [Dihydrolipoyllysine-residue succinyltransferase] S-glutaryldihydrolipoyllysine + CO2 (R01940, EC 1.2.4.-). Catalysed by 2-oxoadipate dehydrogenase E1 component: 120325963. Alternatively: 2-Oxoadipate + Thiamin diphosphate <=> 4-Carboxy-1-hydroxybutyryl-ThPP + CO2 (R13166, EC 1.2.4.-). Catalysed by 2-oxoadipate dehydrogenase E1 component: 120325963. Then: 4-Carboxy-1-hydroxybutyryl-ThPP + Enzyme N6-(lipoyl)lysine <=> [Dihydrolipoyllysine-residue succinyltransferase] S-glutaryldihydrolipoyllysine + Thiamin diphosphate (R13167, EC 1.2.4.-). Catalysed by 2-oxoadipate dehydrogenase E1 component: 120325963.
Step 6: [Dihydrolipoyllysine-residue succinyltransferase] S-glutaryldihydrolipoyllysine => Glutaryl-CoA. Glutaryl-CoA + Enzyme N6-(dihydrolipoyl)lysine <=> CoA + [Dihydrolipoyllysine-residue succinyltransferase] S-glutaryldihydrolipoyllysine (R02571, EC 2.3.1.61). Catalysed by 2-oxoglutarate dehydrogenase E2 component (dihydrolipoamide succinyltransferase): 120326785.
- Alternative to steps 5-6: 2-Oxoadipate => Glutaryl-CoA. 2-Oxoadipate + CoA + NAD+ <=> Glutaryl-CoA + CO2 + NADH + H+ (R01933, EC 1.2.1.-). Catalysed by dihydrolipoyl dehydrogenase: 120343184; 2-oxoglutarate dehydrogenase E2 component (dihydrolipoamide succinyltransferase): 120326785; 2-oxoadipate dehydrogenase E1 component: 120325963.
Step 7: New starting compound: Enzyme N6-(dihydrolipoyl)lysine => Enzyme N6-(lipoyl)lysine. Enzyme N6-(dihydrolipoyl)lysine + NAD+ <=> Enzyme N6-(lipoyl)lysine + NADH + H+ (R07618, EC 1.8.1.4). Catalysed by dihydrolipoyl dehydrogenase: 120343184.
Step 8: From the product of step 6: Glutaryl-CoA => Crotonoyl-CoA. Glutaryl-CoA + Electron-transferring flavoprotein <=> Crotonoyl-CoA + Reduced electron-transferring flavoprotein + CO2 (R02488, EC 1.3.8.6). Catalysed by glutaryl-CoA dehydrogenase: 120336474.
Step 9: Crotonoyl-CoA => (S)-3-Hydroxybutanoyl-CoA. (S)-3-Hydroxybutanoyl-CoA <=> Crotonoyl-CoA + H2O (R03026, EC 4.2.1.17). Catalysed by enoyl-CoA hydratase: 120334860; enoyl-CoA hydratase / 3-hydroxyacyl-CoA dehydrogenase / 3,2-trans-enoyl-CoA isomerase: 120345665, 120345918; enoyl-CoA hydratase / long-chain 3-hydroxyacyl-CoA dehydrogenase: 120334615.
Step 10: (S)-3-Hydroxybutanoyl-CoA <=> Acetoacetyl-CoA. (S)-3-Hydroxybutanoyl-CoA + NAD+ <=> Acetoacetyl-CoA + NADH + H+ (R01975, EC 1.1.1.35). Catalysed by 3-hydroxyacyl-CoA dehydrogenase: 120336673, 120344086, 120347463; enoyl-CoA hydratase / 3-hydroxyacyl-CoA dehydrogenase / 3,2-trans-enoyl-CoA isomerase: 120345665, 120345918.

## Further reactions
- Acetoacetyl-CoA => Acetyl-CoA. 2 Acetyl-CoA <=> CoA + Acetoacetyl-CoA (R00238, EC 2.3.1.9). Catalysed by acetyl-CoA C-acetyltransferase: 120332324.
- L-Pipecolate => (S)-2,3,4,5-Tetrahydropyridine-2-carboxylate. L-Pipecolate + Oxygen <=> (S)-2,3,4,5-Tetrahydropyridine-2-carboxylate + Hydrogen peroxide (R02204, EC 1.5.3.7). Catalysed by sarcosine oxidase / L-pipecolate oxidase: 120326890, 120347425.
- Protein lysine => Procollagen 5-hydroxy-L-lysine. Protein lysine + 2-Oxoglutarate + Oxygen <=> Procollagen 5-hydroxy-L-lysine + Succinate + CO2 (R03376, EC 1.14.11.4). Catalysed by lysyl hydroxylase/galactosyltransferase/glucosyltransferase: 120344031.
- Procollagen 5-hydroxy-L-lysine => 5-(D-Galactosyloxy)-L-lysine-procollagen. UDP-alpha-D-galactose + Procollagen 5-hydroxy-L-lysine <=> UDP + 5-(D-Galactosyloxy)-L-lysine-procollagen (R03380, EC 2.4.1.50). Catalysed by collagen beta-1,O-galactosyltransferase: 120325913, 120329003, 120331257, 120346167, 120346484; lysyl hydroxylase/galactosyltransferase/glucosyltransferase: 120344031.
- L-Hydroxylysine => 5-Phosphooxy-L-lysine. GTP + L-Hydroxylysine <=> GDP + 5-Phosphooxy-L-lysine (R03378, EC 2.7.1.81). Catalysed by hydroxylysine kinase: 120332743, 120333838, 120338449, 120342455.
- Protein lysine => Protein N6-methyl-L-lysine. Protein lysine + S-Adenosyl-L-methionine <=> Protein N6-methyl-L-lysine + S-Adenosyl-L-homocysteine (R03875, EC 2.1.1.354, 2.1.1.355, 2.1.1.356, 2.1.1.357, 2.1.1.359, 2.1.1.360, 2.1.1.361, 2.1.1.367, 2.1.1.60). Catalysed by [histone H3]-lysine4 N-trimethyltransferase ASH1L: 120345335; [histone H3]-lysine4 N-trimethyltransferase MLL1: 120325631; [histone H3]-lysine4 N-trimethyltransferase MLL3: 120343569; [histone H3]-lysine9 N-trimethyltransferase SUV39H: 120339172; [histone H3]-lysine9 N-trimethyltransferase EHMT: 120328788, 120344330; [histone H3]-lysine4 N-trimethyltransferase SETD1: 120333780; [histone H3]-lysine36 N-trimethyltransferase: 120341878; [histone H3]-lysine36 N-dimethyltransferase NSD2: 120337590; [histone H3]-lysine4/36 N-trimethyltransferase SMYD: 120335661, 120335834, 120340547; [histone H3]-lysine79 N-trimethyltransferase: 120336220; [histone H4]-lysine20 N-methyltransferase SETD8: 120342049; [histone H3]-lysine27 N-trimethyltransferase EZH2: 120335278; [histone H3]-lysine36 N-dimethyltransferase SETMAR: 120335967; calmodulin-lysine N-methyltransferase: 120330788; [histone H3]-lysine4 N-trimethyltransferase PRDM7/9: 120340098; [histone H3]-lysine9 N-methyltransferase: 120336371.
- Protein N6-methyl-L-lysine => Protein N6,N6-dimethyl-L-lysine. S-Adenosyl-L-methionine + Protein N6-methyl-L-lysine <=> S-Adenosyl-L-homocysteine + Protein N6,N6-dimethyl-L-lysine (R04866, EC 2.1.1.354, 2.1.1.355, 2.1.1.356, 2.1.1.357, 2.1.1.359, 2.1.1.360, 2.1.1.362, 2.1.1.60). Catalysed by [histone H3]-lysine4 N-trimethyltransferase ASH1L: 120345335; [histone H3]-lysine4 N-trimethyltransferase MLL1: 120325631; [histone H3]-lysine4 N-trimethyltransferase MLL3: 120343569; [histone H3]-lysine9 N-trimethyltransferase SUV39H: 120339172; [histone H3]-lysine9 N-trimethyltransferase EHMT: 120328788, 120344330; [histone H3]-lysine4 N-trimethyltransferase SETD1: 120333780; [histone H3]-lysine36 N-trimethyltransferase: 120341878; [histone H3]-lysine36 N-dimethyltransferase NSD2: 120337590; [histone H3]-lysine4/36 N-trimethyltransferase SMYD: 120335661, 120335834, 120340547; [histone H3]-lysine79 N-trimethyltransferase: 120336220; [histone H4]-N-methyl-L-lysine20 N-methyltransferase: 120342400; [histone H3]-lysine27 N-trimethyltransferase EZH2: 120335278; [histone H3]-lysine36 N-dimethyltransferase SETMAR: 120335967; calmodulin-lysine N-methyltransferase: 120330788; [histone H3]-lysine4 N-trimethyltransferase PRDM7/9: 120340098.
- Protein N6,N6-dimethyl-L-lysine => Protein N6,N6,N6-trimethyl-L-lysine. S-Adenosyl-L-methionine + Protein N6,N6-dimethyl-L-lysine <=> S-Adenosyl-L-homocysteine + Protein N6,N6,N6-trimethyl-L-lysine (R04867, EC 2.1.1.354, 2.1.1.355, 2.1.1.356, 2.1.1.359, 2.1.1.360, 2.1.1.366, 2.1.1.60). Catalysed by [histone H3]-lysine4 N-trimethyltransferase ASH1L: 120345335; [histone H3]-lysine4 N-trimethyltransferase MLL1: 120325631; [histone H3]-lysine4 N-trimethyltransferase MLL3: 120343569; [histone H3]-lysine9 N-trimethyltransferase SUV39H: 120339172; [histone H3]-lysine9 N-trimethyltransferase EHMT: 120328788, 120344330; [histone H3]-N6,N6-dimethyl-lysine9 N-methyltransferase: 120329266; [histone H3]-lysine4 N-trimethyltransferase SETD1: 120333780; [histone H3]-lysine36 N-trimethyltransferase: 120341878; [histone H3]-lysine36 N-dimethyltransferase NSD2: 120337590; [histone H3]-lysine4/36 N-trimethyltransferase SMYD: 120335661, 120335834, 120340547; [histone H3]-lysine79 N-trimethyltransferase: 120336220; [histone H3]-lysine27 N-trimethyltransferase EZH2: 120335278; calmodulin-lysine N-methyltransferase: 120330788; [histone H3]-lysine4 N-trimethyltransferase PRDM7/9: 120340098.
- N6,N6,N6-Trimethyl-L-lysine => (3S)-3-Hydroxy-N6,N6,N6-trimethyl-L-lysine. N6,N6,N6-Trimethyl-L-lysine + 2-Oxoglutarate + Oxygen <=> (3S)-3-Hydroxy-N6,N6,N6-trimethyl-L-lysine + Succinate + CO2 (R03451, EC 1.14.11.8). Catalysed by trimethyllysine dioxygenase: 120333428, 120345893.
- 4-Trimethylammoniobutanal => 4-Trimethylammoniobutanoate. 4-Trimethylammoniobutanal + NAD+ + H2O <=> 4-Trimethylammoniobutanoate + NADH + H+ (R03283, EC 1.2.1.3, 1.2.1.47). Catalysed by aldehyde dehydrogenase (NAD+): 120328118, 120335476, 120336551, 120338977, 120340207, 120340208, 120342096; aldehyde dehydrogenase family 9 member A1: 120327504; aldehyde dehydrogenase family 7 member A1: 120348317.

The pathway described above: Lysine degradation - Styela clava (leathery sea squirt)
KEGG pathway sclv00310
Class: Metabolism > Amino acid metabolism

## Modules complete in this genome
- Lysine degradation, lysine => saccharopine => acetoacetyl-CoA (M00032)
